Organism: Setaria italica
Source: MapMan bin assignment (PLAZA 5.0)

Genes assigned to this bin (3):
- Seita.1G274800
- Seita.6G009900
- Seita.6G010200

MapMan bin: Protein translocation > nucleus > nucleocytoplasmic transport > nuclear pore complex (NPC) > transmembrane ring > nucleoporin (NDC1)
Identifier: 23.5.1.1.4.2
Parent bin: Protein translocation > nucleus > nucleocytoplasmic transport > nuclear pore complex (NPC) > transmembrane ring
